A KEGG organism pathway
Organism: Staphylococcus pettenkoferi (Prokaryotes > Bacteria > Bacilli > Staphylococcus)
Derived from the reference map by orthology, which does not show that the pathway is active here.

Reactions:
* 3-Hydroxyanthranilate => Cinnavalininate. 2 3-Hydroxyanthranilate + 4 Oxygen <=> Cinnavalininate + 2 Superoxide + 2 Hydrogen peroxide + 2 H+ (R02670, EC 1.11.1.6). Catalysed by catalase: CEP67_08005, CEP67_08855.
* Indole-3-acetaldehyde => Indole-3-acetate. Indole-3-acetaldehyde + NAD+ + H2O <=> Indole-3-acetate + NADH + H+ (R02678, EC 1.2.1.3). Catalysed by aldehyde dehydrogenase (NAD+): CEP67_04635, CEP67_11725.
* 2-Oxoadipate => Glutaryl-CoA. 2-Oxoadipate + CoA + NAD+ <=> Glutaryl-CoA + CO2 + NADH + H+ (R01933, EC 1.2.1.-). Catalysed by dihydrolipoyl dehydrogenase: lpdA (CEP67_00315), lpdA (CEP67_02075); 2-oxoglutarate dehydrogenase E2 component (dihydrolipoamide succinyltransferase): sucB (CEP67_01650).
* Acetoacetyl-CoA => Acetyl-CoA. 2 Acetyl-CoA <=> CoA + Acetoacetyl-CoA (R00238, EC 2.3.1.9). Catalysed by acetyl-CoA C-acetyltransferase: CEP67_06615, CEP67_09880.
* 5-Hydroxyindoleacetaldehyde => 5-Hydroxyindoleacetate. 5-Hydroxyindoleacetaldehyde + NAD+ + H2O <=> 5-Hydroxyindoleacetate + H+ + NADH (R04903, EC 1.2.1.3). Catalysed by aldehyde dehydrogenase (NAD+): CEP67_04635, CEP67_11725.

This pathway is Tryptophan metabolism - Staphylococcus pettenkoferi.
KEGG pathway spet00380
Class: Metabolism > Amino acid metabolism
